Methylglyoxal Metabolism in Leptospira interrogans serovar Lai str 56601
Subsystem of EMBL GEMs Leptospira interrogans serovar Lai str 56601, a genome-scale metabolic model of Leptospira interrogans serovar Lai str 56601. It holds 3 reactions and 3 genes.
The model file names no subsystems; reactions are grouped by the subsystem or pathway that their identifiers have in BiGG, VMH, KEGG or MetaCyc, so a group may be only a fragment of its pathway.

1. Hydroxyacylglutathione hydrolase, EC 3.1.2.6
   H2O + (R)-S-Lactoylglutathione => Reduced glutathione + H+ + D-Lactate  (cytosol)
   Genes: NP_712297.1

2. Methylglyoxal synthase, EC 4.2.3.3
   Dihydroxyacetone phosphate => Methylglyoxal + Phosphate  (cytosol)
   Genes: NP_711090.1 (can also be spontaneous)

3. Aldose reductase (methylglyoxal), EC 1.1.1.-
   H+ + Methylglyoxal + NADPH => Acetol + NADP+  (cytosol)
   Genes: NP_714153.2